293424.9 (emmamglass/bacterialvaginosis_interactions): Alanine, aspartate and glutamate metabolism
Organism: uncultured Gardnerella sp.
12 reactions and 15 genes.
The model file names no subsystems; reactions are grouped by the subsystem or pathway that their identifiers have in BiGG, VMH, KEGG or MetaCyc, so a group may be only a fragment of its pathway.
Gene identifiers with a prefix, such as gva:HMPREF0424_1065, appear to be sequence matches in KEGG and can belong to other species.

reaction | equation | compartment | EC | gene rule | PMID
rxn32371_c: Glucosamine--Fructose-6-Phosphate Aminotransferase (Isomerizing) | D-fructose-6-phosphate + L-Glutamine <-> D-Glucosamine phosphate + L-Glutamate | cytosol | 2.6.1.16 | gva:HMPREF0424_1065 | -
rxn27889_c: GOGAT | NADP + 2 L-Glutamate <-> NADPH + 2-Oxoglutarate + L-Glutamine + H+ | cytosol | 1.4.1.13 | dms:E8L03_11935 or mcg:GL4_3123 | -
rxn27887_c: Glutamate Dehydrogenase 2 | H2O + NADP + L-Glutamate <-> NADPH + NH3 + 2-Oxoglutarate + H+ | cytosol | 1.4.1.3, 1.4.1.4 | dms:E8L03_11935 or mcg:GL4_3123 | -
rxn38029_c: ALT | 2-Oxoglutarate + L-Alanine <-> Pyruvate + L-Glutamate | cytosol | 2.6.1.2 | gva:HMPREF0424_0819 or gva:HMPREF0424_1311 | -
rxn30355_c: 2-oxoglutarate-glutamate aminotransferase | 2-Oxoglutarate + L-Aspartate <-> L-Glutamate + Oxaloacetate | cytosol | 2.6.1.1 | gva:HMPREF0424_1220 | -
rxn19836_c: Glutamate-Ammonia Ligase | ATP + NH3 + L-Glutamate -> ADP + Phosphate + L-Glutamine + H+ | cytosol | 6.3.1.2 | gva:HMPREF0424_1140 | -
rxn38046_c: AS | H2O + ATP + L-Aspartate + L-Glutamine -> L-Asparagine + PPi + AMP + L-Glutamate + 2 H+ | cytosol | 6.3.5.4 | gva:HMPREF0424_0474 | -
rxn30618_c: ASNN | H2O + L-Asparagine -> NH3 + L-Aspartate | cytosol | 3.5.1.1, 3.5.1.38 | frc:KX01_641 | -
rxn27717_c: ARGSS | L-Aspartate + Citrulline + ATP -> L-Argininosuccinate + PPi + AMP + 2 H+ | cytosol | 6.3.4.5 | gva:HMPREF0424_0674 | -
rxn27716_c: 2-(Nomega-L-arginino)succinate arginine-lyase (fumarate-forming) | L-Argininosuccinate <-> L-Arginine + Fumarate | cytosol | 4.3.2.1 | gva:HMPREF0424_0675 | -
rxn00348_c: Aspartate Racemase | L-Aspartate <-> D-Aspartate | cytosol | 5.1.1.13 | gva:HMPREF0424_0465 | -
rxn30680_c: GLUN | H2O + L-Glutamine -> NH3 + L-Glutamate | cytosol | 3.5.1.2, 3.5.1.38, 6.3.5.4 | gva:HMPREF0424_0917 or gva:HMPREF0424_0918 or haxi:HAALTHF_04080n | -